Purine metabolism - Shewanella zhangzhouensis
KEGG pathway szh00230
Organism: Shewanella zhangzhouensis (Prokaryotes > Bacteria > other Gammaproteobacteria > Shewanella)
Derived from the reference map by orthology, which does not show that the pathway is active here.
Class: Metabolism > Nucleotide metabolism

De novo purine biosynthesis, PRPP + glutamine => IMP (module M00048, complete in this genome)
(1) 5-Phospho-alpha-D-ribose 1-diphosphate + L-Glutamine => 5-Phosphoribosylamine. 5-Phosphoribosylamine + Diphosphate + L-Glutamate <=> L-Glutamine + 5-Phospho-alpha-D-ribose 1-diphosphate + H2O (R01072, EC 2.4.2.14). Catalysed by amidophosphoribosyltransferase: purF (K0H63_12000).
(2) 5-Phosphoribosylamine => 5'-Phosphoribosylglycinamide. ATP + 5-Phosphoribosylamine + Glycine <=> ADP + Orthophosphate + 5'-Phosphoribosylglycinamide (R04144, EC 6.3.4.13). Catalysed by phosphoribosylamine---glycine ligase: purD (K0H63_02115).
(3) 5'-Phosphoribosylglycinamide => 5'-Phosphoribosyl-N-formylglycinamide. 10-Formyltetrahydrofolate + 5'-Phosphoribosylglycinamide <=> Tetrahydrofolate + 5'-Phosphoribosyl-N-formylglycinamide (R04325, EC 2.1.2.2). Catalysed by phosphoribosylglycinamide formyltransferase 1: purN (K0H63_11760). Alternatively: Formate + ATP + 5'-Phosphoribosylglycinamide <=> ADP + Orthophosphate + 5'-Phosphoribosyl-N-formylglycinamide (R06974, EC 6.3.1.21). Catalysed by phosphoribosylglycinamide formyltransferase 2: purT (K0H63_15475).
(4) 5'-Phosphoribosyl-N-formylglycinamide => 2-(Formamido)-N1-(5'-phosphoribosyl)acetamidine. ATP + 5'-Phosphoribosyl-N-formylglycinamide + L-Glutamine + H2O <=> ADP + Orthophosphate + 2-(Formamido)-N1-(5'-phosphoribosyl)acetamidine + L-Glutamate (R04463, EC 6.3.5.3). Catalysed by phosphoribosylformylglycinamidine synthase: purL (K0H63_13060).
(5) 2-(Formamido)-N1-(5'-phosphoribosyl)acetamidine => Aminoimidazole ribotide. ATP + 2-(Formamido)-N1-(5'-phosphoribosyl)acetamidine <=> ADP + Orthophosphate + Aminoimidazole ribotide (R04208, EC 6.3.3.1). Catalysed by phosphoribosylformylglycinamidine cyclo-ligase: purM (K0H63_11755).
(6) Aminoimidazole ribotide => 5-Carboxyamino-1-(5-phospho-D-ribosyl)imidazole. ATP + Aminoimidazole ribotide + HCO3- <=> ADP + Orthophosphate + 5-Carboxyamino-1-(5-phospho-D-ribosyl)imidazole (R07404, EC 6.3.4.18). Catalysed by 5-(carboxyamino)imidazole ribonucleotide synthase: purK (K0H63_05775).
(7) 5-Carboxyamino-1-(5-phospho-D-ribosyl)imidazole <=> 1-(5-Phospho-D-ribosyl)-5-amino-4-imidazolecarboxylate (R07405, EC 5.4.99.18). Catalysed by 5-(carboxyamino)imidazole ribonucleotide mutase: purE (K0H63_05780).
(8) 1-(5-Phospho-D-ribosyl)-5-amino-4-imidazolecarboxylate <=> 1-(5'-Phosphoribosyl)-5-amino-4-(N-succinocarboxamide)-imidazole. ATP + 1-(5-Phospho-D-ribosyl)-5-amino-4-imidazolecarboxylate + L-Aspartate <=> ADP + Orthophosphate + 1-(5'-Phosphoribosyl)-5-amino-4-(N-succinocarboxamide)-imidazole (R04591, EC 6.3.2.6). Catalysed by phosphoribosylaminoimidazole-succinocarboxamide synthase: K0H63_02625.
(9) 1-(5'-Phosphoribosyl)-5-amino-4-(N-succinocarboxamide)-imidazole <=> 1-(5'-Phosphoribosyl)-5-amino-4-imidazolecarboxamide. 1-(5'-Phosphoribosyl)-5-amino-4-(N-succinocarboxamide)-imidazole <=> Fumarate + 1-(5'-Phosphoribosyl)-5-amino-4-imidazolecarboxamide (R04559, EC 4.3.2.2). Catalysed by adenylosuccinate lyase: purB (K0H63_11550).
(10) 1-(5'-Phosphoribosyl)-5-amino-4-imidazolecarboxamide => 1-(5'-Phosphoribosyl)-5-formamido-4-imidazolecarboxamide. 10-Formyltetrahydrofolate + 1-(5'-Phosphoribosyl)-5-amino-4-imidazolecarboxamide <=> Tetrahydrofolate + 1-(5'-Phosphoribosyl)-5-formamido-4-imidazolecarboxamide (R04560, EC 2.1.2.3). Catalysed by phosphoribosylaminoimidazolecarboxamide formyltransferase / IMP cyclohydrolase: purH (K0H63_02120).
(11) 1-(5'-Phosphoribosyl)-5-formamido-4-imidazolecarboxamide <=> IMP. IMP + H2O <=> 1-(5'-Phosphoribosyl)-5-formamido-4-imidazolecarboxamide (R01127, EC 3.5.4.10). Catalysed by phosphoribosylaminoimidazolecarboxamide formyltransferase / IMP cyclohydrolase: purH.

Guanine ribonucleotide biosynthesis, IMP => GDP,GTP (module M00050, complete in this genome)
(1) IMP => Xanthosine 5'-phosphate. IMP + NAD+ + H2O <=> Xanthosine 5'-phosphate + NADH + H+ (R01130, EC 1.1.1.205). Catalysed by IMP dehydrogenase: guaB (K0H63_13095).
(2) Xanthosine 5'-phosphate => GMP. ATP + Xanthosine 5'-phosphate + Ammonia <=> AMP + Diphosphate + GMP (R01230, EC 6.3.5.2). Catalysed by GMP synthase (glutamine-hydrolysing): guaA (K0H63_13090). Alternatively: ATP + Xanthosine 5'-phosphate + L-Glutamine + H2O <=> AMP + Diphosphate + GMP + L-Glutamate (R01231, EC 6.3.5.2). Catalysed by GMP synthase (glutamine-hydrolysing): guaA.
(3) GMP <=> GDP. ATP + GMP <=> ADP + GDP (R00332, EC 2.7.4.8). Catalysed by guanylate kinase: gmk (K0H63_01420).
(4) GDP <=> GTP. ATP + GDP <=> ADP + GTP (R00330, EC 2.7.4.6). Catalysed by nucleoside-diphosphate kinase: ndk (K0H63_07050).

Adenine ribonucleotide biosynthesis, IMP => ADP,ATP (module M00049, complete in this genome)
(1) IMP => N6-(1,2-Dicarboxyethyl)-AMP. GTP + IMP + L-Aspartate <=> GDP + Orthophosphate + N6-(1,2-Dicarboxyethyl)-AMP (R01135, EC 6.3.4.4). Catalysed by adenylosuccinate synthase: K0H63_16825.
(2) N6-(1,2-Dicarboxyethyl)-AMP => AMP. N6-(1,2-Dicarboxyethyl)-AMP <=> Fumarate + AMP (R01083, EC 4.3.2.2). Catalysed by adenylosuccinate lyase: purB.
(3) AMP <=> ADP. ATP + AMP <=> 2 ADP (R00127, EC 2.7.4.3). Catalysed by adenylate kinase: adk (K0H63_07115).
(4) ADP <=> ATP. ATP + NDP <=> ADP + Nucleoside triphosphate (R00331, EC 2.7.4.6). Catalysed by nucleoside-diphosphate kinase: ndk.

Deoxyribonucleotide biosynthesis, ADP/GDP/CDP/UDP => dATP/dGTP/dCTP/dUTP (module M00053, complete in this genome)
(1) ADP => dADP. dADP + Thioredoxin disulfide + H2O <=> Thioredoxin + ADP (R02017, EC 1.17.4.1). Catalysed by ribonucleoside-diphosphate reductase alpha chain: nrdA (K0H63_09285); ribonucleoside-diphosphate reductase beta chain: nrdB (K0H63_09280).
(2) dADP <=> dATP. ATP + dADP <=> ADP + dATP (R01137, EC 2.7.4.6). Catalysed by nucleoside-diphosphate kinase: ndk.
(3) New starting compound: GDP => dGDP. dGDP + Thioredoxin disulfide + H2O <=> GDP + Thioredoxin (R02019, EC 1.17.4.1). Catalysed by ribonucleoside-diphosphate reductase alpha chain: nrdA; ribonucleoside-diphosphate reductase beta chain: nrdB.
(4) dGDP <=> dGTP. ATP + dGDP <=> ADP + dGTP (R01857, EC 2.7.4.6). Catalysed by nucleoside-diphosphate kinase: ndk.
(5) New starting compound: CDP => dCDP. dCDP + Thioredoxin disulfide + H2O <=> Thioredoxin + CDP (R02024, EC 1.17.4.1). Catalysed by ribonucleoside-diphosphate reductase alpha chain: nrdA; ribonucleoside-diphosphate reductase beta chain: nrdB.
(6) dCDP => dCTP. ATP + dCDP <=> ADP + dCTP (R02326, EC 2.7.4.6). Catalysed by nucleoside-diphosphate kinase: ndk.
(7) New starting compound: UDP => dUDP. dUDP + Thioredoxin disulfide + H2O <=> Thioredoxin + UDP (R02018, EC 1.17.4.1). Catalysed by ribonucleoside-diphosphate reductase alpha chain: nrdA; ribonucleoside-diphosphate reductase beta chain: nrdB.
(8) dUDP => dUTP. ATP + dUDP <=> ADP + dUTP (R02331, EC 2.7.4.6). Catalysed by nucleoside-diphosphate kinase: ndk.

Adenine ribonucleotide degradation, AMP => Urate (module M00958, partly present)
(1) AMP => IMP. Reaction R00181. No gene is listed for this step.
(2) IMP => Inosine. IMP + H2O <=> Inosine + Orthophosphate (R01126, EC 3.1.3.5, 3.1.3.-). Catalysed by 5'-nucleotidase: K0H63_13150; 5'-nucleotidase: K0H63_11765; 5'/3'-nucleotidase: surE (K0H63_05625); 5'-nucleotidase / UDP-sugar diphosphatase: ushA (K0H63_11335); GMP/IMP 5'-nucleotidase: yrfG (K0H63_00880).
(3) From the substrate of step 1: AMP => Adenosine. AMP + H2O <=> Adenosine + Orthophosphate (R00183, EC 3.1.3.5). Catalysed by 5'-nucleotidase: K0H63_13150; 5'-nucleotidase: K0H63_11765; 5'/3'-nucleotidase: surE; 5'-nucleotidase / UDP-sugar diphosphatase: ushA.
(4) Adenosine => Inosine. Adenosine + H2O <=> Inosine + Ammonia (R01560, EC 3.5.4.4). Catalysed by adenosine deaminase: add (K0H63_00390); purine-nucleoside/S-methyl-5'-thioadenosine phosphorylase / adenosine deaminase: pgeF (K0H63_14460).
(5) Inosine <=> Hypoxanthine. Inosine + Orthophosphate <=> Hypoxanthine + alpha-D-Ribose 1-phosphate (R01863, EC 2.4.2.1). Catalysed by purine-nucleoside phosphorylase: deoD (K0H63_05300); purine-nucleoside/S-methyl-5'-thioadenosine phosphorylase / adenosine deaminase: pgeF; purine/pyrimidine-nucleoside phosphorylase: K0H63_18720.
(6) Hypoxanthine => Xanthine. Reaction R01768 or R01769. No gene is listed for this step.
(7) Xanthine => Urate. Reaction R02103 or R02107. No gene is listed for this step.

Guanine ribonucleotide degradation, GMP => Urate (module M00959, partly present)
(1) GMP => Guanosine. GMP + H2O <=> Guanosine + Orthophosphate (R01227, EC 3.1.3.5, 3.1.3.-). Catalysed by 5'-nucleotidase: K0H63_13150; 5'-nucleotidase: K0H63_11765; 5'/3'-nucleotidase: surE; 5'-nucleotidase / UDP-sugar diphosphatase: ushA; GMP/IMP 5'-nucleotidase: yrfG.
(2) Guanosine <=> Guanine. Guanosine + Orthophosphate <=> Guanine + alpha-D-Ribose 1-phosphate (R02147, EC 2.4.2.1). Catalysed by purine-nucleoside phosphorylase: deoD; purine-nucleoside/S-methyl-5'-thioadenosine phosphorylase / adenosine deaminase: pgeF; purine/pyrimidine-nucleoside phosphorylase: K0H63_18720.
(3) Guanine => Xanthine. Reaction R01676. No gene is listed for this step.
(4) Xanthine => Urate. Reaction R02103 or R02107. No gene is listed for this step.

Further reactions
D-Ribose 5-phosphate => 5-Phospho-alpha-D-ribose 1-diphosphate. ATP + D-Ribose 5-phosphate <=> AMP + 5-Phospho-alpha-D-ribose 1-diphosphate (R01049, EC 2.7.6.1). Catalysed by ribose-phosphate pyrophosphokinase: K0H63_14235.
1-(5'-Phosphoribosyl)-5-amino-4-imidazolecarboxamide <=> 5-Amino-4-imidazolecarboxyamide. 1-(5'-Phosphoribosyl)-5-amino-4-imidazolecarboxamide + Diphosphate <=> 5-Amino-4-imidazolecarboxyamide + 5-Phospho-alpha-D-ribose 1-diphosphate (R04378, EC 2.4.2.7). Catalysed by adenine phosphoribosyltransferase: apt (K0H63_07085).
AMP => Adenine. AMP + H2O <=> Adenine + D-Ribose 5-phosphate (R00182, EC 3.2.2.4). Catalysed by pyrimidine/purine-5'-nucleotide nucleosidase: ppnN (K0H63_13475).
Hypoxanthine => IMP. IMP + Diphosphate <=> Hypoxanthine + 5-Phospho-alpha-D-ribose 1-diphosphate (R01132, EC 2.4.2.8). Catalysed by hypoxanthine phosphoribosyltransferase: hpt (K0H63_04245).
Adenine <=> Deoxyadenosine. Deoxyadenosine + Orthophosphate <=> Adenine + 2-Deoxy-D-ribose 1-phosphate (R02557, EC 2.4.2.1). Catalysed by purine-nucleoside phosphorylase: deoD.
dAMP <=> dADP. ATP + dAMP <=> ADP + dADP (R01547, EC 2.7.4.3). Catalysed by adenylate kinase: adk.
dAMP <=> Deoxyadenosine. dAMP + H2O <=> Deoxyadenosine + Orthophosphate (R02088, EC 3.1.3.5, 3.1.3.89). Catalysed by 5'-nucleotidase: K0H63_13150; 5'-nucleotidase: K0H63_11765; 5'/3'-nucleotidase: surE; 5'-deoxynucleotidase: yfbR (K0H63_09135); 5'-nucleotidase / UDP-sugar diphosphatase: ushA.
Deoxyadenosine => Deoxyinosine. Deoxyadenosine + H2O <=> Deoxyinosine + Ammonia (R02556, EC 3.5.4.4). Catalysed by adenosine deaminase: add.
Deoxyinosine <=> Hypoxanthine. Deoxyinosine + Orthophosphate <=> Hypoxanthine + 2-Deoxy-D-ribose 1-phosphate (R02748, EC 2.4.2.1). Catalysed by purine-nucleoside phosphorylase: deoD.
AMP <=> Adenine. AMP + Diphosphate <=> Adenine + 5-Phospho-alpha-D-ribose 1-diphosphate (R00190, EC 2.4.2.7). Catalysed by adenine phosphoribosyltransferase: apt.
Inosine <=> IMP. ATP + Inosine <=> ADP + IMP (R01131, EC 2.7.1.73). Catalysed by inosine kinase: K0H63_07125.
Adenosine <=> Adenine. Adenosine + Orthophosphate <=> Adenine + alpha-D-Ribose 1-phosphate (R01561, EC 2.4.2.1). Catalysed by purine-nucleoside phosphorylase: deoD; purine-nucleoside/S-methyl-5'-thioadenosine phosphorylase / adenosine deaminase: pgeF; purine/pyrimidine-nucleoside phosphorylase: K0H63_18720.
Xanthine => Xanthosine 5'-phosphate. Xanthosine 5'-phosphate + Diphosphate <=> Xanthine + 5-Phospho-alpha-D-ribose 1-diphosphate (R02142, EC 2.4.2.8). Catalysed by hypoxanthine phosphoribosyltransferase: hpt.
Xanthosine 5'-phosphate => Xanthosine. Xanthosine 5'-phosphate + H2O <=> Xanthosine + Orthophosphate (R02719, EC 3.1.3.5). Catalysed by 5'-nucleotidase: K0H63_13150; 5'-nucleotidase: K0H63_11765; 5'/3'-nucleotidase: surE; 5'-nucleotidase / UDP-sugar diphosphatase: ushA.
Xanthosine <=> Xanthine. Xanthosine + Orthophosphate <=> Xanthine + alpha-D-Ribose 1-phosphate (R02297, EC 2.4.2.1). Catalysed by purine-nucleoside phosphorylase: deoD; purine/pyrimidine-nucleoside phosphorylase: K0H63_18720.
P1,P4-Bis(5'-adenosyl)tetraphosphate => ADP. P1,P4-Bis(5'-adenosyl)tetraphosphate + H2O <=> 2 ADP (R00125, EC 3.6.1.41). Catalysed by bis(5'-nucleosyl)-tetraphosphatase (symmetrical): K0H63_15545.
ATP => AMP. ATP + H2O <=> AMP + Diphosphate (R00087, EC 3.6.1.9). Catalysed by nucleoside triphosphate diphosphatase: mazG (K0H63_05590).
ATP => 3',5'-Cyclic AMP. ATP <=> 3',5'-Cyclic AMP + Diphosphate (R00089, EC 4.6.1.1). Catalysed by adenylate cyclase: K0H63_04705; adenylate cyclase, class 1: K0H63_17795.
3',5'-Cyclic AMP => AMP. 3',5'-Cyclic AMP + H2O <=> AMP (R00191, EC 3.1.4.53). Catalysed by 3',5'-cyclic-AMP phosphodiesterase: cpdA (K0H63_16705).
ATP => dATP. ATP + Formate <=> dATP + CO2 + H2O (R11634, EC 1.1.98.6). Catalysed by ribonucleoside-triphosphate reductase (formate): nrdD (K0H63_06920).
GMP <=> Guanosine. ATP + Guanosine <=> ADP + GMP (R01228, EC 2.7.1.73). Catalysed by inosine kinase: K0H63_07125.
Guanine => GMP. GMP + Diphosphate <=> Guanine + 5-Phospho-alpha-D-ribose 1-diphosphate (R01229, EC 2.4.2.8). Catalysed by hypoxanthine phosphoribosyltransferase: hpt.
dGTP => dGMP. dGTP + H2O <=> dGMP + Diphosphate (R01855, EC 3.6.1.-). Catalysed by XTP/dITP diphosphohydrolase: rdgB (K0H63_13800).
dGMP <=> Deoxyguanosine. dGMP + H2O <=> Deoxyguanosine + Orthophosphate (R01968, EC 3.1.3.5, 3.1.3.89). Catalysed by 5'-nucleotidase: K0H63_13150; 5'-nucleotidase: K0H63_11765; 5'/3'-nucleotidase: surE; 5'-deoxynucleotidase: yfbR; 5'-nucleotidase / UDP-sugar diphosphatase: ushA.
dGMP <=> dGDP. ATP + dGMP <=> ADP + dGDP (R02090, EC 2.7.4.8). Catalysed by guanylate kinase: gmk.
N6-Succino-2-amino-2'-deoxyadenylate => dZMP. N6-Succino-2-amino-2'-deoxyadenylate <=> dZMP + Fumarate (R12851, EC 4.3.2.2). Catalysed by adenylosuccinate lyase: purB.
dZMP => dZDP. dZMP + ATP <=> dZDP + ADP (R12852, EC 2.7.4.8). Catalysed by guanylate kinase: gmk.
dZDP => dZTP. dZDP + ATP <=> dZTP + ADP (R12853, EC 2.7.4.6). Catalysed by nucleoside-diphosphate kinase: ndk.
Deoxyguanosine <=> Guanine. Deoxyguanosine + Orthophosphate <=> Guanine + 2-Deoxy-D-ribose 1-phosphate (R01969, EC 2.4.2.1). Catalysed by purine-nucleoside phosphorylase: deoD.
dGTP => Deoxyguanosine. dGTP + H2O <=> Deoxyguanosine + Triphosphate (R01856, EC 3.1.5.1). Catalysed by dGTPase: K0H63_09130.
GTP => GMP. GTP + H2O <=> GMP + Diphosphate (R00426, EC 3.6.1.9). Catalysed by nucleoside triphosphate diphosphatase: mazG.
GTP => Guanosine 3'-diphosphate 5'-triphosphate. ATP + GTP <=> AMP + Guanosine 3'-diphosphate 5'-triphosphate (R00429, EC 2.7.6.5). Catalysed by GTP pyrophosphokinase: relA (K0H63_05585); GTP diphosphokinase / guanosine-3',5'-bis(diphosphate) 3'-diphosphatase: spoT (K0H63_01410).
Guanosine 3'-diphosphate 5'-triphosphate <=> Guanosine 3',5'-bis(diphosphate). Guanosine 3'-diphosphate 5'-triphosphate + H2O <=> Guanosine 3',5'-bis(diphosphate) + Orthophosphate (R03409, EC 3.6.1.11, 3.6.1.40). Catalysed by exopolyphosphatase / guanosine-5'-triphosphate,3'-diphosphate pyrophosphatase: K0H63_11290, K0H63_17570.
Guanosine 3',5'-bis(diphosphate) <=> GDP. Guanosine 3',5'-bis(diphosphate) + H2O <=> GDP + Diphosphate (R00336, EC 3.1.7.2). Catalysed by GTP diphosphokinase / guanosine-3',5'-bis(diphosphate) 3'-diphosphatase: spoT.
GTP => 3',5'-Cyclic GMP. GTP <=> 3',5'-Cyclic GMP + Diphosphate (R00434, EC 4.6.1.1). Catalysed by adenylate cyclase: K0H63_04705; adenylate cyclase, class 1: K0H63_17795.
GTP => dGTP. GTP + Formate <=> dGTP + CO2 + H2O (R11633, EC 1.1.98.6). Catalysed by ribonucleoside-triphosphate reductase (formate): nrdD.
ITP => IDP. ITP + H2O <=> IDP + Orthophosphate (R00719, EC 3.6.1.73). Catalysed by inosine/xanthosine triphosphatase: yjjX (K0H63_15315).
IDP <=> ITP. ATP + IDP <=> ADP + ITP (R00722, EC 2.7.4.6). Catalysed by nucleoside-diphosphate kinase: ndk.
ITP => IMP. ITP + H2O <=> IMP + Diphosphate (R00720, EC 3.6.1.66). Catalysed by XTP/dITP diphosphohydrolase: rdgB; nucleoside triphosphate diphosphatase: mazG.
ADP-ribose => D-Ribose 5-phosphate. ADP-ribose + H2O <=> AMP + D-Ribose 5-phosphate (R01054, EC 3.6.1.13, 3.6.1.-). Catalysed by ADP-ribose diphosphatase: nudF (K0H63_16715); ADP compounds hydrolase: nudE (K0H63_00885).
alpha-D-Ribose 1-phosphate <=> D-Ribose 5-phosphate (R01057, EC 5.4.2.2, 5.4.2.7). Catalysed by phosphoglucomutase: pgm (K0H63_09185); phosphopentomutase: K0H63_05295.
XTP => Xanthosine 5'-phosphate. XTP + H2O <=> Xanthosine 5'-phosphate + Diphosphate (R02720, EC 3.6.1.66). Catalysed by XTP/dITP diphosphohydrolase: rdgB.
dIDP <=> dITP. ATP + dIDP <=> ADP + dITP (R03530, EC 2.7.4.6). Catalysed by nucleoside-diphosphate kinase: ndk.
dITP => 2'-Deoxyinosine 5'-phosphate. dITP + H2O <=> 2'-Deoxyinosine 5'-phosphate + Diphosphate (R03531, EC 3.6.1.66). Catalysed by XTP/dITP diphosphohydrolase: rdgB.
2',3'-Cyclic AMP => 3'-AMP. 2',3'-Cyclic AMP + H2O <=> 3'-AMP (R03537, EC 3.1.4.16). Catalysed by 2',3'-cyclic-nucleotide 2'-phosphodiesterase / 3'-nucleotidase: K0H63_08365.
3'-AMP => Adenosine. 3'-AMP + H2O <=> Adenosine + Orthophosphate (R01562, EC 3.1.3.6). Catalysed by 2',3'-cyclic-nucleotide 2'-phosphodiesterase / 3'-nucleotidase: K0H63_08365; 5'/3'-nucleotidase: surE.
2',3'-Cyclic GMP => Guanosine 3'-phosphate. 2',3'-Cyclic GMP + H2O <=> Guanosine 3'-phosphate (R05135, EC 3.1.4.16). Catalysed by 2',3'-cyclic-nucleotide 2'-phosphodiesterase / 3'-nucleotidase: K0H63_08365.
Guanosine 3'-phosphate => Guanosine. Guanosine 3'-phosphate + H2O <=> Guanosine + Orthophosphate (R02148, EC 3.1.3.6). Catalysed by 2',3'-cyclic-nucleotide 2'-phosphodiesterase / 3'-nucleotidase: K0H63_08365; 5'/3'-nucleotidase: surE.
Sulfate => Adenylyl sulfate. ATP + Sulfate <=> Diphosphate + Adenylyl sulfate (R00529, EC 2.7.7.4). Catalysed by sulfate adenylyltransferase subunit 1: cysN (K0H63_15895); sulfate adenylyltransferase subunit 2: cysD (K0H63_15900).
Adenylyl sulfate => 3'-Phosphoadenylyl sulfate. ATP + Adenylyl sulfate <=> ADP + 3'-Phosphoadenylyl sulfate (R00509, EC 2.7.1.25). Catalysed by adenylylsulfate kinase: cysC (K0H63_15885).

Modules complete in this genome
De novo purine biosynthesis, PRPP + glutamine => IMP (M00048)
Adenine ribonucleotide biosynthesis, IMP => ADP,ATP (M00049)
Guanine ribonucleotide biosynthesis, IMP => GDP,GTP (M00050)
Deoxyribonucleotide biosynthesis, ADP/GDP/CDP/UDP => dATP/dGTP/dCTP/dUTP (M00053)
PRPP biosynthesis, ribose-5P => PRPP (M00005)
